Biotin biosynthesis in Phocaeicola sartorii

Class: Cofactor biosynthesis. Proteins placed by automatic annotation (unreviewed entries).

Sub-pathway: 7,8-diaminononanoate from 8-amino-7-oxononanoate (SAM route)
Step 1 of 1: adenosylmethionine--8-amino-7-oxononanoate transaminase (EC 2.6.1.62). Genes: bioA (C802_01622, R9IA32)
  (8S)-8-amino-7-oxononanoate + S-adenosyl-L-methionine = S-adenosyl-4-methylsulfanyl-2-oxobutanoate + (7R,8S)-7,8-diammoniononanoate [RHEA:16861]

Sub-pathway: biotin from 7,8-diaminononanoate
Step 1 of 2: dethiobiotin synthase (EC 6.3.3.3). Genes: bioD (C802_01626, R9IAF1)
  (7R,8S)-7,8-diammoniononanoate + CO2 + ATP = (4R,5S)-dethiobiotin + ADP + phosphate + 3 H(+) [RHEA:15805]
  (7R,8S)-8-amino-7-(carboxyamino)nonanoate + ATP = (4R,5S)-dethiobiotin + ADP + phosphate + H(+) [RHEA:63684]
Step 2 of 2: biotin synthase (EC 2.8.1.6). Genes: bioB (C802_01621, R9IAE4)
  (4R,5S)-dethiobiotin + (sulfur carrier)-SH + 2 reduced [2Fe-2S]-[ferredoxin] + 2 S-adenosyl-L-methionine = (sulfur carrier)-H + biotin + 2 5'-deoxyadenosine + 2 L-methionine + 2 oxidized [2Fe-2S]-[ferredoxin] [RHEA:22060]

Not placed at a step:
Member: malonyl-[acyl-carrier protein] O-methyltransferase (EC 2.1.1.197). Genes: bioC (C802_01625, R9IID8)
  malonyl-[ACP] + S-adenosyl-L-methionine = malonyl-[ACP] methyl ester + S-adenosyl-L-homocysteine [RHEA:17105]
